L-lysine biosynthesis via DAP pathway in Gilliamella apicola

Class: Amino-acid biosynthesis. Proteins placed by automatic annotation (unreviewed entries).

Sub-pathway: (S)-tetrahydrodipicolinate from L-aspartate
Step 1 of 4: aspartate kinase (EC 2.7.2.4). Genes: DKK70_03870 (A0A2V4ECL2)
  L-aspartate + ATP = 4-phospho-L-aspartate + ADP [RHEA:23776]
Step 1 of 4: aspartate kinase (EC 2.7.2.4); homoserine dehydrogenase (EC 1.1.1.3). Genes: DKK70_03010 (A0A2V4EAS3)
  L-aspartate + ATP = 4-phospho-L-aspartate + ADP [RHEA:23776]
  L-homoserine + NAD(+) = L-aspartate 4-semialdehyde + NADH + H(+) [RHEA:15757]
  L-homoserine + NADP(+) = L-aspartate 4-semialdehyde + NADPH + H(+) [RHEA:15761]
Step 2 of 4: aspartate-semialdehyde dehydrogenase (EC 1.2.1.11). Genes: asd (DKK70_15360, A0A2V4DSR0)
  L-aspartate 4-semialdehyde + phosphate + NADP(+) = 4-phospho-L-aspartate + NADPH + H(+) [RHEA:24284]
Step 3 of 4: 4-hydroxy-tetrahydrodipicolinate synthase (EC 4.3.3.7). Genes: dapA (DKK70_09040, A0A2V4E880), dapA (DKK70_06180, A0A2V4EGR8)
  L-aspartate 4-semialdehyde + pyruvate = (2S,4S)-4-hydroxy-2,3,4,5-tetrahydrodipicolinate + H2O + H(+) [RHEA:34171]
Step 4 of 4: 4-hydroxy-tetrahydrodipicolinate reductase (EC 1.17.1.8). Genes: dapB (DKK70_10230, A0A2V4E5G0)
  (S)-2,3,4,5-tetrahydrodipicolinate + NADP(+) + H2O = (2S,4S)-4-hydroxy-2,3,4,5-tetrahydrodipicolinate + NADPH + H(+) [RHEA:35331]
  (S)-2,3,4,5-tetrahydrodipicolinate + NAD(+) + H2O = (2S,4S)-4-hydroxy-2,3,4,5-tetrahydrodipicolinate + NADH + H(+) [RHEA:35323]

Sub-pathway: LL-2,6-diaminopimelate from (S)-tetrahydrodipicolinate (succinylase route)
Step 1 of 3: 2,3,4,5-tetrahydropyridine-2,6-dicarboxylate N-succinyltransferase (EC 2.3.1.117). Genes: dapD (DKK70_11900, A0A2V4DWV4)
  (S)-2,3,4,5-tetrahydrodipicolinate + succinyl-CoA + H2O = (S)-2-succinylamino-6-oxoheptanedioate + CoA [RHEA:17325]
Step 3 of 3: succinyl-diaminopimelate desuccinylase (EC 3.5.1.18). Genes: dapE (DKK70_06215, A0A2V4E3M3)
  N-succinyl-(2S,6S)-2,6-diaminopimelate + H2O = (2S,6S)-2,6-diaminopimelate + succinate [RHEA:22608]

Sub-pathway: DL-2,6-diaminopimelate from LL-2,6-diaminopimelate
Step 1 of 1: diaminopimelate epimerase (EC 5.1.1.7). Genes: dapF (DKK70_10995, A0A2V4DZX3)
  (2S,6S)-2,6-diaminopimelate = meso-2,6-diaminopimelate [RHEA:15393]

Sub-pathway: L-lysine from DL-2,6-diaminopimelate
Step 1 of 1: diaminopimelate decarboxylase (EC 4.1.1.20). Genes: lysA (DKK70_11000, A0A2V4E1R7)
  meso-2,6-diaminopimelate + H(+) = L-lysine + CO2 [RHEA:15101]
